One subsystem of EMBL GEMs Meiothermus chliarophilus DSM 9957, a genome-scale metabolic model of Meiothermus chliarophilus DSM 9957: 12 reactions and 15 genes.
The model file names no subsystems; reactions are grouped by the subsystem or pathway that their identifiers have in BiGG, VMH, KEGG or MetaCyc, so a group may be only a fragment of its pathway.

- L-Aspartate + ATP ⇌ 4-Phospho-L-aspartate + ADP in the cytosol. Aspartate kinase (EC 2.7.2.4), encoded by WP_027892333.1 or WP_027892831.1.
- L-Aspartate 4-semialdehyde + NADP+ + Phosphate ⇌ 4-Phospho-L-aspartate + H+ + NADPH in the cytosol. Aspartate-semialdehyde dehydrogenase (EC 1.2.1.11), encoded by WP_027892822.1.
- L-Allo-threonine + NADP+ ⇌ L-2-Amino-3-oxobutanoate + H+ + NADPH in the cytosol. L-allo-threonine dehydrogenase (EC 1.1.1.381), encoded by WP_027892463.1 or WP_051303837.1.
- L-Homoserine + NADP+ ⇌ L-Aspartate 4-semialdehyde + H+ + NADPH in the cytosol. Homoserine dehydrogenase (NADPH) (EC 1.1.1.3), encoded by WP_027892333.1.
- L-Aspartate 4-semialdehyde + Pyruvate → 2,3-Dihydrodipicolinate + H+ + 2 H2O in the cytosol. Dihydrodipicolinate synthase, encoded by WP_027891939.1 or WP_027893196.1.
- ATP + L-Homoserine → ADP + H+ + O-Phospho-L-homoserine in the cytosol. Homoserine kinase (EC 2.7.1.39), encoded by WP_036218543.1.
- H2O + O-Phospho-L-homoserine → Phosphate + L-Threonine in the cytosol. Threonine synthase (EC 4.2.3.1), encoded by WP_027892332.1.
- H2O + N-Succinyl-LL-2,6-diaminoheptanedioate → LL-2,6-Diaminoheptanedioate + Succinate in the cytosol. Succinyl-diaminopimelate desuccinylase (EC 3.5.1.18), encoded by WP_027891718.1 or WP_027891756.1.
- LL-2,6-Diaminoheptanedioate ⇌ Meso-2,6-Diaminoheptanedioate in the cytosol. Diaminopimelate epimerase (EC 5.1.1.7), no gene assigned.
- Meso-2,6-Diaminoheptanedioate + H+ → CO2 + L-Lysine in the cytosol. Diaminopimelate decarboxylase (EC 4.1.1.20), encoded by WP_027892199.1.
- 2-Oxoglutarate + N-Succinyl-LL-2,6-diaminoheptanedioate ⇌ L-Glutamate + N-Succinyl-2-L-amino-6-oxoheptanedioate in the cytosol. Succinyldiaminopimelate transaminase (EC 2.6.1.17), encoded by WP_027893092.1 or WP_027893888.1.
- H2O + Succinyl-CoA + 2,3,4,5-Tetrahydrodipicolinate → CoA + N-Succinyl-2-L-amino-6-oxoheptanedioate in the cytosol. Tetrahydrodipicolinate succinylase (EC 2.3.1.117), encoded by WP_051303883.1.

Genes: WP_027892822.1, WP_027892333.1, WP_027892831.1, WP_027892463.1, WP_051303837.1, WP_027892199.1, WP_027891939.1, WP_027893196.1, WP_036218543.1, WP_027891718.1, WP_027891756.1, WP_027893092.1, WP_027893888.1, WP_051303883.1, WP_027892332.1

Subsystem: Threonine and Lysine Metabolism